Organism: Cohnella endophytica. Proteins placed by automatic annotation (unreviewed entries).

Member: preQ1 synthase (EC 1.7.1.13). Genes: queF (D7Z26_14970, A0A494XR00)
  7-aminomethyl-7-carbaguanine + 2 NADP(+) = 7-cyano-7-carbaguanine + 2 NADPH + 3 H(+) [RHEA:13409]
Member: tRNA-guanosine(34) preQ1 transglycosylase (EC 2.4.2.29). Genes: tgt (D7Z26_12925, A0A494XWL4)
  7-aminomethyl-7-carbaguanine + guanosine(34) in tRNA = 7-aminomethyl-7-carbaguanosine(34) in tRNA + guanine [RHEA:24104]
Member: S-adenosylmethionine:tRNA ribosyltransferase-isomerase (EC 2.4.99.17). Genes: queA (D7Z26_12920, A0A494XZN3)
  7-aminomethyl-7-carbaguanosine(34) in tRNA + S-adenosyl-L-methionine = epoxyqueuosine(34) in tRNA + adenine + L-methionine + 2 H(+) [RHEA:32155]

Pathway: tRNA-queuosine biosynthesis (trna modification) in Cohnella endophytica.
